Triacylglycerol biosynthesis in Raphidocelis subcapitata

Class: Glycerolipid metabolism. Proteins placed by automatic annotation (unreviewed entries).

Other members. Genes: Rsub_00109 (A0A2V0NJJ6), Rsub_03095 (A0A2V0NT35)
